Pyrimidine metabolism in Hydra magnipapillata
Subsystem of Path2Models BMID000000142018, a genome-scale metabolic model of Hydra magnipapillata. It holds 72 reactions and 83 genes.
The model assigns no subsystems; reactions are grouped by the KEGG pathway of their KEGG reaction, so a group may be only a fragment of its pathway. Arrows are two-way because the pipeline did not curate directions.

- orotate + 5-phosphoribosyl diphosphate <-> diphosphate(3-) + orotidine 5'-phosphate(3-) in the intracellular. Orotidine-5'-phosphate:diphosphate phospho-alpha-D-ribosyl-transferase (EC 2.4.2.10), encoded by 100199154.
- H(+) + orotidine 5'-phosphate(3-) <-> CO(2) + UMP(2-) in the intracellular. orotidine-5'-phosphate carboxy-lyase (UMP-forming) (EC 4.1.1.23), encoded by 100199154.
- 2 H(+) + H2O + N-carbamoyl-beta-alaninate <-> CO(2) + beta-alanine zwitterion + NH4(+) in the intracellular. N-Carbamoyl-beta-alanine amidohydrolase (EC 3.5.1.6), encoded by 100214222.
- 2 H(+) + 3-ureido-isobutyrate + H2O <-> CO(2) + NH4(+) + 3-aminoisobutyric acid in the intracellular. 3-Ureidoisobutyrate amidohydrolase (EC 3.5.1.6), encoded by 100214222.
- 2 H(+) + CTP(3-) + ADP + phosphate <-> UTP (3-) + NH4(+) + ATP in the intracellular. UTP:ammonia ligase (ADP-forming) (EC 6.3.4.2), encoded by 100207149.
- H(+) + H2O + cytidine <-> NH4(+) + uridine in the intracellular. Cytidine aminohydrolase (EC 3.5.4.5), encoded by 100206167 or 100213467.
- H(+) + H2O + dCMP(2-) <-> NH4(+) + dUMP in the intracellular. dCMP aminohydrolase (EC 3.5.4.12, 3.5.4.14), encoded by 100197850.
- H2O + dUTP(3-) <-> H(+) + diphosphate(3-) + dUMP in the intracellular. dUTP nucleotidohydrolase (EC 3.6.1.19, 3.6.1.23), encoded by 100201304 or 100202439 or 100210261 or 100210179 or 100213071.
- dUDP + ADP <-> dUMP + ATP in the intracellular. ATP:dUMP phosphotransferase (EC 2.7.4.14, 2.7.4.22, 2.7.4.25, 2.7.4.4, 2.7.4.9, 2.7.4.-), encoded by 100215312.
- H(+) + dUMP + ADP <-> ATP + 2'-deoxyuridine in the intracellular. ATP:deoxyuridine 5'-phosphotransferase (EC 2.7.1.21, 2.7.1.76), encoded by 100202298.
- H(+) + H2O + 2'-deoxycytidine <-> NH4(+) + 2'-deoxyuridine in the intracellular. Deoxycytidine aminohydrolase (EC 3.5.4.14, 3.5.4.5), encoded by 100206167 or 100213467.
- 2'-deoxyuridine + phosphate <-> uracil + 2-deoxy-alpha-D-ribose 1-phosphate(2-) in the intracellular. deoxyuridine:orthophosphate 2-deoxy-D-ribosyltransferase (EC 2.4.2.1, 2.4.2.2, 2.4.2.23, 2.4.2.4), encoded by 100213993.
- uracil + 5-phosphoribosyl diphosphate <-> diphosphate(3-) + UMP(2-) in the intracellular. UMP:diphosphate phospho-alpha-D-ribosyltransferase (EC 2.4.2.9), encoded by 100202696 or 100210278.
- diphosphate(3-) + A 3'-phosphopolynucleotide <-> UTP (3-) + A 3'-phosphopolynucleotide in the intracellular. UTP:RNA uridylyltransferase (EC 2.7.7.48, 2.7.7.52, 2.7.7.6), encoded by 100197989 or 100198493 or 100198527 or 100198787 or 100199025 or 100199393 or 100200424 or 100200529 or 100201296 or 100201334 or 100201790 or 100203045 or 100204375 or 100204423 or 100204515 or 100204519 or 100205033 or 100208405 or 100208454 or 100208496 or 100208579 or 100208788 or 100208869 or 100210790 or 100211313 or 100212037 or 100212263 or 100212970 or 100213385 or 100214464 or 100214590 or 100214917 or 100215506.
- A 3'-phosphopolynucleotide + CTP(3-) <-> diphosphate(3-) + A 3'-phosphopolynucleotide in the intracellular. CTP:RNA cytidylyltransferase (DNA-directed) (EC 2.7.7.48, 2.7.7.6), encoded by 100197989 or 100198493 or 100198527 or 100198787 or 100199025 or 100199393 or 100200424 or 100200529 or 100201296 or 100201334 or 100201790 or 100203045 or 100204375 or 100204423 or 100204515 or 100204519 or 100205033 or 100208405 or 100208454 or 100208496 or 100208579 or 100208788 or 100208869 or 100210790 or 100211313 or 100212037 or 100212263 or 100212970 or 100213385 or 100214464 or 100214590 or 100214917 or 100215506.
- diphosphate(3-) + DNA <-> dCTP(3-) + DNA in the intracellular. Deoxycytidine triphosphate:DNA deoxynucleotidyltransferase (DNA-directed) (EC 2.7.7.7), encoded by 100197376 or 100199891 or 100205360 or 100206443 or 100207477 or 100209731 or 100213709 or 100214471 or 100206254 or 100211228.
- 2 H(+) + dCDP + UMP(2-) <-> uridine + dCTP(3-) in the intracellular. dCTP:uridine 5'-phosphotransferase (EC 2.7.1.48), encoded by 100214615 or 100214619 or 100215440.
- 2 H(+) + CMP + dCDP <-> cytidine + dCTP(3-) in the intracellular. dCTP:cytidine 5'-phosphotransferase (EC 2.7.1.48), encoded by 100214615 or 100214619 or 100215440.
- H(+) + CMP + ADP <-> ATP + cytidine in the intracellular. ATP:cytidine 5'-phosphotransferase (EC 2.7.1.-, 2.7.1.48, 2.7.1.76), encoded by 100214615 or 100214619 or 100215440.
- 2 H(+) + UDP + CMP <-> UTP (3-) + cytidine in the intracellular. UTP:cytidine 5'-phosphotransferase (EC 2.7.1.48), encoded by 100214615 or 100214619 or 100215440.
- H(+) + cytidine + GTP <-> H(+) + GDP(2-) + CMP in the intracellular. GTP:cytidine 5'-phosphotransferase (EC 2.7.1.-, 2.7.1.48), encoded by 100214615 or 100214619 or 100215440.
- H(+) + uridine + GTP <-> H(+) + GDP(2-) + UMP(2-) in the intracellular. GTP:uridine 5'-phosphotransferase (EC 2.7.1.48), encoded by 100214615 or 100214619 or 100215440.
- UDP + ADP <-> ATP + UMP(2-) in the intracellular. ATP:UMP phosphotransferase (EC 2.7.4.14, 2.7.4.22, 2.7.4.25, 2.7.4.4), encoded by 100204580.
- UDP + H2O <-> H(+) + UMP(2-) + phosphate in the intracellular. UDP phosphohydrolase (EC 3.1.3.31, 3.6.1.15, 3.6.1.22, 3.6.1.42, 3.6.1.5, 3.6.1.6, 3.6.1.9, 3.6.4.9), encoded by 100202807 or 100204155.
- H(+) + ADP + UMP(2-) <-> uridine + ATP in the intracellular. ATP:uridine 5'-phosphotransferase (EC 2.7.1.48), encoded by 100214615 or 100214619 or 100215440.
- 2 H(+) + UDP + UMP(2-) <-> UTP (3-) + uridine in the intracellular. UTP:uridine 5'-phosphotransferase (EC 2.7.1.48), encoded by 100214615 or 100214619 or 100215440.
- 2 H(+) + UMP(2-) + IDP <-> uridine + ITP(3-) in the intracellular. ITP:uridine 5'-phosphotransferase (EC 2.7.1.48), encoded by 100214615 or 100214619 or 100215440.
- 2 H(+) + CMP + IDP <-> cytidine + ITP(3-) in the intracellular. ITP:cytidine 5'-phosphotransferase (EC 2.7.1.48), encoded by 100214615 or 100214619 or 100215440.
- H(+) + CMP + dADP <-> dATP + cytidine in the intracellular. dATP:cytidine 5'-phosphotransferase (EC 2.7.1.48), encoded by 100214615 or 100214619 or 100215440.
- 2 H(+) + CMP + dGDP <-> cytidine + dGTP(3-) in the intracellular. dGTP:cytidine 5'-phosphotransferase (EC 2.7.1.48), encoded by 100214615 or 100214619 or 100215440.
- 2 H(+) + dTDP + CMP <-> cytidine + dTTP(3-) in the intracellular. dTTP:cytidine 5'-phosphotransferase (EC 2.7.1.48), encoded by 100214615 or 100214619 or 100215440.
- 2 H(+) + CMP + dUDP <-> cytidine + dUTP(3-) in the intracellular. dUTP:cytidine 5'-phosphotransferase (EC 2.7.1.48), encoded by 100214615 or 100214619 or 100215440.
- H2O + CMP <-> cytidine + phosphate in the intracellular. Cytidine-5'-monophosphate phosphohydrolase (EC 3.1.3.1, 3.1.3.2, 3.1.3.5), encoded by 100201021 or 100203734 or 100210668.
- 2 H(+) + dUDP + UMP(2-) <-> uridine + dUTP(3-) in the intracellular. dUTP:uridine 5'-phosphotransferase (EC 2.7.1.48), encoded by 100214615 or 100214619 or 100215440.
- H(+) + ATP + dUDP <-> dUTP(3-) + ADP in the intracellular. ATP:dUDP phosphotransferase (EC 2.7.4.6), encoded by 100201058 or 100205304 or 100215069.
- H(+) + dADP + UMP(2-) <-> dATP + uridine in the intracellular. dATP:uridine 5'-phosphotransferase (EC 2.7.1.48), encoded by 100214615 or 100214619 or 100215440.
- 2 H(+) + dGDP + UMP(2-) <-> uridine + dGTP(3-) in the intracellular. dGTP:uridine 5'-phosphotransferase (EC 2.7.1.48), encoded by 100214615 or 100214619 or 100215440.
- 2 H(+) + dTDP + UMP(2-) <-> uridine + dTTP(3-) in the intracellular. dTTP:uridine 5'-phosphotransferase (EC 2.7.1.48), encoded by 100214615 or 100214619 or 100215440.
- diphosphate(3-) + DNA <-> dTTP(3-) + DNA in the intracellular. deoxythymidine triphosphate:DNA deoxynucleotidyltransferase (DNA-directed) (EC 2.7.7.7), encoded by 100197376 or 100199891 or 100205360 or 100206443 or 100207477 or 100209731 or 100213709 or 100214471 or 100206254 or 100211228.
- H(+) + dTDP + ATP <-> dTTP(3-) + ADP in the intracellular. ATP:dTDP phosphotransferase (EC 2.7.4.6), encoded by 100201058 or 100205304 or 100215069.
- H2O + UMP(2-) <-> uridine + phosphate in the intracellular. Uridine 5'-monophosphate phosphohydrolase (EC 3.1.3.1, 3.1.3.2, 3.1.3.25, 3.1.3.31, 3.1.3.5, 3.1.4.16), encoded by 100201021 or 100203734 or 100210668.
- uridine + phosphate <-> uracil + alpha-D-ribose 1-phosphate(2-) in the intracellular. Uridine:phosphate alpha-D-ribosyltransferase (EC 2.4.2.2, 2.4.2.3), encoded by 100210715.
- H(+) + uracil + NADPH <-> NADP(+) + 5,6-dihydrouracil in the intracellular. 5,6-Dihydrouracil:NADP+ oxidoreductase (EC 1.3.1.1, 1.3.1.2), encoded by 100208911.
- H2O + 5,6-dihydrouracil <-> H(+) + N-carbamoyl-beta-alaninate in the intracellular. 5,6-Dihydrouracil amidohydrolase (EC 3.5.2.2), encoded by 100201224.
- H(+) + NADH(2-) + uracil <-> 5,6-dihydrouracil + NAD(+) in the intracellular. 5,6-Dihydrouracil:NAD+ oxidoreductase (EC 1.3.1.1), encoded by 100208911.
- H(+) + NADH(2-) + orotate <-> (S)-dihydroorotate + NAD(+) in the intracellular. (S)-dihydroorotate:NAD+ oxidoreductase (EC 1.3.1.14, 1.3.3.2, 1.3.99.11), encoded by 100198660.
- H2O + (S)-dihydroorotate <-> H(+) + N-carbamoyl-L-aspartate(2-) in the intracellular. (S)-dihydroorotate amidohydrolase (EC 3.5.2.3), encoded by 100208851.
- H(+) + N-carbamoyl-L-aspartate(2-) + phosphate <-> carbamoyl phosphate(2-) + L-aspartate(1-) in the intracellular. carbamoyl-phosphate:L-aspartate carbamoyltransferase (EC 2.1.3.2), encoded by 100208851.
- H2O + 2 ATP + L-glutamine zwitterion + bicarbonate <-> 2 H(+) + carbamoyl phosphate(2-) + 2 ADP + L-glutamate + phosphate in the intracellular. hydrogen-carbonate:L-glutamine amido-ligase (ADP-forming, carbamate-phosphorylating) (EC 6.3.5.5), encoded by 100208851.
- 2 H(+) + CTP(3-) + ADP + L-glutamate + phosphate <-> UTP (3-) + H2O + ATP + L-glutamine zwitterion in the intracellular. UTP:L-glutamine amido-ligase (ADP-forming) (EC 6.3.4.2), encoded by 100207149.
- H(+) + UDP + ATP <-> UTP (3-) + ADP in the intracellular. ATP:UDP phosphotransferase (EC 2.7.4.6), encoded by 100201058 or 100205304 or 100215069.
- H(+) + diphosphate(3-) + UMP(2-) <-> UTP (3-) + H2O in the intracellular. Uridine triphosphate pyrophosphohydrolase (EC 3.1.3.31, 3.1.4.1, 3.6.1.19, 3.6.1.23, 3.6.1.8, 3.6.1.9), encoded by 100210179 or 100213071.
- H2O + UppppU <-> H(+) + UTP (3-) + UMP(2-) in the intracellular. P1,P4-bis(5'-uridyl)-tetraphosphate uridylohydrolase (EC 3.6.1.17), encoded by 100196993 or 100200531.
- orotate + a quinol <-> a quinone + (S)-dihydroorotate in the intracellular. (S)-dihydroorotate:quinone oxidoreductase (EC 1.3.5.2), encoded by 100198660.
- orotate + succinate(2-) <-> (S)-dihydroorotate + fumarate(2-) in the intracellular. (S)-dihydroorotate:fumarate oxidoreductase (EC 1.3.98.1), encoded by 100198660.
- H(+) + NADH(2-) + thymine <-> 5,6-dihydrothymine + NAD(+) in the intracellular. 5,6-Dihydrothymine:NAD+ oxidoreductase (EC 1.3.1.1), encoded by 100208911.
- H(+) + thymine + NADPH <-> NADP(+) + 5,6-dihydrothymine in the intracellular. 5,6-Dihydrothymine:NADP+ oxidoreductase (EC 1.3.1.2), encoded by 100208911.
- H2O + 5,6-dihydrothymine <-> H(+) + 3-ureido-isobutyrate in the intracellular. 5,6-Dihydrothymine amidohydrolase (EC 3.5.2.2), encoded by 100201224.
- H(+) + thioredoxin disulfide + NADPH <-> thioredoxin + NADP(+) in the intracellular. NADPH:oxidized-thioredoxin oxidoreductase (EC 1.6.4.5, 1.8.1.9), encoded by 100212234.
- thioredoxin + UDP <-> thioredoxin disulfide + H2O + dUDP in the intracellular. 2'-Deoxyuridine 5'-diphosphate:oxidized-thioredoxin 2'-oxidoreductase (EC 1.17.4.1), encoded by 100202999 or 100211917.
- thioredoxin + CDP <-> thioredoxin disulfide + H2O + dCDP in the intracellular. 2'-Deoxycytidine diphosphate:oxidized-thioredoxin 2'-oxidoreductase (EC 1.17.4.1), encoded by 100202999 or 100211917.
- H(+) + ATP + dCDP <-> dCTP(3-) + ADP in the intracellular. ATP:dCDP phosphotransferase (EC 2.7.4.6), encoded by 100201058 or 100205304 or 100215069.
- dCDP + ADP <-> dCMP(2-) + ATP in the intracellular. ATP:dCMP phosphotransferase (EC 2.7.4.14, 2.7.4.25, 2.7.4.-), encoded by 100204580.
- H2O + dCMP(2-) <-> 2'-deoxycytidine + phosphate in the intracellular. 2'-Deoxycytidine 5'-monophosphate phosphohydrolase (EC 3.1.3.-, 3.1.3.5), encoded by 100201021 or 100203734 or 100210668.
- H2O + dCDP <-> H(+) + dCMP(2-) + phosphate in the intracellular. dCDP nucleotidohydrolase (EC 3.6.1.12, 3.6.1.15, 3.6.1.19, 3.6.1.6, 3.6.1.9), encoded by 100204580.
- H2O + pseudouridine 5'-phosphate(2-) <-> uracil + D-ribose 5-phosphate in the intracellular. uracil hydro-lyase (adding D-ribose 5-phosphate;pseudouridine-5'-phosphate-forming) (EC 3.2.-.-, 4.2.1.70), encoded by 100207143.
- (6R)-5,10-methylenetetrahydrofolate + dUMP <-> dTMP + dihydrofolate(2-) in the intracellular. 5,10-Methylenetetrahydrofolate:dUMP C-methyltransferase (EC 2.1.1.45), encoded by 100209034.
- dTDP + ADP <-> dTMP + ATP in the intracellular. ATP:dTMP phosphotransferase (EC 2.7.4.12, 2.7.4.9), encoded by 100215312.
- H2O + dTMP <-> thymidine + phosphate in the intracellular. Thymidylate 5'-phosphohydrolase (EC 3.1.3.35, 3.1.3.5), encoded by 100201021 or 100203734 or 100210668.
- H(+) + dTMP + ADP <-> ATP + thymidine in the intracellular. ATP:thymidine 5'-phosphotransferase (EC 2.7.1.21), encoded by 100202298.
- H(+) + CDP + ATP <-> CTP(3-) + ADP in the intracellular. ATP:CDP phosphotransferase (EC 2.7.4.3, 2.7.4.6), encoded by 100201058 or 100205304 or 100215069.
- CDP + ADP <-> ATP + CMP in the intracellular. ATP:CMP phosphotransferase (EC 2.7.4.14, 2.7.4.25, 2.7.4.3), encoded by 100204580.

Genes: 100202999, 100211917, 100208851, 100199154, 100197989, 100198493, 100198527, 100198787, 100199025, 100199393, 100200424, 100200529, 100201296, 100201334, 100201790, 100203045, 100204375, 100204423, 100204515, 100204519, 100205033, 100208405, 100208454, 100208496, 100208579, 100208788, 100208869, 100210790, 100211313, 100212037, 100212263, 100212970, 100213385, 100214464, 100214590, 100214917, 100215506, 100201058, 100205304, 100215069, 100204580, 100207149, 100202807, 100204155, 100202696, 100210278, 100214615, 100214619, 100215440, 100201021, 100203734, 100210668, 100210715, 100208911, 100201224, 100214222, 100206167, 100213467, 100212234, 100197376, 100199891, 100205360, 100206443, 100207477, 100209731, 100213709, 100214471, 100206254, 100211228, 100197850, 100201304, 100202439, 100210261, 100210179, 100213071, 100215312, 100202298, 100213993, 100209034, 100198660, 100196993, 100200531, 100207143